MapMan bin: RNA processing > pre-mRNA splicing > U6-associated LSm accessory ribonucleoprotein complex > component LSm6
Species: Cenchrus purpureus
Database: MapMan bin assignment (PLAZA 5.0)
Identifier: 16.2.3.6
Parent bin: RNA processing > pre-mRNA splicing > U6-associated LSm accessory ribonucleoprotein complex

Genes assigned to this bin (5):
- GWHGAORA061458
- GWHGAORA059216
- GWHGAORA023788
- GWHGAORA023245
- GWHGAORA023272
